Organism: Ciceribacter ferrooxidans. Proteins placed by automatic annotation (unreviewed entries).

Sub-pathway: D-alanine from L-alanine
Step 1 of 1: alanine racemase (EC 5.1.1.1). Genes: alr (EUU22_07390, A0A4Q2THC8)
  L-alanine = D-alanine [RHEA:20249]

Pathway: D-alanine biosynthesis (amino-acid biosynthesis) in Ciceribacter ferrooxidans.
